Redox homeostasis > glutathione-based redox regulation > glutathione biosynthesis > gamma-glutamyl:cysteine ligase
Medicago truncatula, MapMan bin assignment (PLAZA 5.0)

Identifier: 10.3.1.1
Parent bin: Redox homeostasis > glutathione-based redox regulation > glutathione biosynthesis

Genes assigned to this bin (2):
- Medtr5g010250
- Medtr8g098350
